AGORA2 Micromonospora aurantiaca ATCC 27029: genome-scale metabolic model of Micromonospora aurantiaca ATCC 27029 (version 2.01)
AGORA2 reconstructs the metabolism of human-associated microbes: drafts from KBase/ModelSEED refined with the DEMETER pipeline (Heinken et al. 2023, PMID 36658342).

The model has 1413 reactions, 1213 metabolites and 1244 genes. Metabolites by compartment: cytoplasm 1097, extracellular 116.
Reactions are grouped by the subsystem they have in other AGORA2 strains.

Subsystems (reactions, genes):
- Fatty acid synthesis: 153, 71
- Glycerophospholipid metabolism: 152, 44
- Exchange/demand reaction: 133, 124
- Transport, extracellular: 123, 125
- Nucleotide interconversion: 70, 54
- Valine, leucine, and isoleucine metabolism: 44, 58
- Cell wall biosynthesis: 42, 29
- Glycolysis/gluconeogenesis: 29, 48
- Respiration: 29, 64
- Folate metabolism: 28, 36
- Arginine and proline metabolism: 27, 39
- Pentose phosphate pathway: 25, 29
- Glycine, serine, alanine, and threonine metabolism: 20, 35
- NAD metabolism: 20, 19
- Tryptophan metabolism: 19, 32
- Phenylalanine metabolism: 19, 30
- Vitamin B12 metabolism: 19, 15
- Ubiquinone and other terpenoid-quinone biosynthesis: 19, 13
- Histidine metabolism: 19, 30
- Peptide metabolism: 18, 7
- Methionine and cysteine metabolism: 17, 21
- Terpenoid backbone biosynthesis: 17, 14
- Citric acid cycle: 16, 24
- Vitamin B2 metabolism: 14, 18
- Pyrimidine synthesis: 13, 14
- Lysine metabolism: 12, 17
- CoA synthesis: 12, 13
- Purine catabolism: 12, 9
- Pyruvate metabolism: 12, 27
- Thiamine metabolism: 12, 12
- Pyrimidine catabolism: 12, 14
- Butanoate metabolism: 11, 26
- Glyoxylate and dicarboxylate metabolism: 11, 18
- Vitamin B6 metabolism: 11, 13
- Pentose and glucuronate interconversions: 11, 16
- Purine synthesis: 11, 12
- Aminosugar metabolism: 11, 25
- Alanine and aspartate metabolism: 11, 23
- Starch and sucrose metabolism: 11, 23
- Propanoate metabolism: 10, 34
- Glutamate metabolism: 10, 14
- Heme synthesis: 10, 10
- Fructose and mannose metabolism: 10, 11
- Fatty acid oxidation: 9, 36
- Sulfur metabolism: 9, 19
- Tyrosine metabolism: 8, 23
- Urea cycle: 8, 12
- Galactose metabolism: 8, 18
- Biotin metabolism: 7, 9
- Glutathione metabolism: 6, 10
- Beta-alanine metabolism: 5, 13
- Inositol phosphate metabolism: 5, 7
- Nitrogen metabolism: 5, 4
- Unassigned: 5, 5
- Nucleotide salvage pathway: 4, 4
- Plant polysaccharide degradation: 4, 2
- Lipopolysaccharide biosynthesis: 4, 5
- Selenoamino acid metabolism: 4, 5
- Cholesterol metabolism: 3, 3
- Ascorbate and aldarate metabolism: 3, 4
- Methane metabolism: 2, 2
- Oxidative phosphorylation: 2, 6
- Drug metabolism: 2, 2
- Others: 2, 3
- Nucleotide sugar metabolism: 2, 5
- tRNA Charging: 2, 2
- Miscellaneous: 2, 5
- Squalene and cholesterol synthesis: 2, 3
- ROS detoxification: 2, 8
- Aminobenzoate degradation: 1, 1
- Heparan sulfate degradation: 1, 1
- Tetrahydrobiopterin metabolism: 1, 1
- Biosynthesis of siderophore group nonribosomal peptides: 1, 1
- O-glycan degradation: 1, 6
- Benzoate degradation: 1, 1
- Vitamin A metabolism: 1, 7
- Carbon fixation in photosynthetic organisms: 1, 1
- Steroid metabolism: 1, 1
- Zeatin biosynthesis: 1, 1
- CoA catabolism: 1, 1
- Bile acid synthesis: 1, 7
- Reactions with no subsystem: 1, 0

Biomass reaction biomass517: 0.0030965 10-Formyltetrahydrofolate + 0.0030965 2-Demethylmenaquinone 8 + 0.0030965 5-Methyltetrahydrofolate + 0.0030965 acyl carrier protein + 0.025011 Peptidoglycan polymer (n subunits) + 0.0030965 Adenosylcobalamin + 0.42793 L-alanine + 0.0030965 S-Adenosyl-L-methionine + 0.2467 L-arginine + 0.20083 L-asparagine + 0.20083 L-aspartate + 40.1102 ATP + 0.0030965 calcium(2+) + 0.0030965 Chloride + 0.010648 cardiolipin (tetraoctadecanoyl, n-C18:0) + 0.010648 cardiolipin (14-methyl-hexadecanoyl, anteiso-C17) + 0.010648 cardiolipin (15-methyl-hexadecanoyl, iso-C17) + 0.0030965 Coenzyme A + 0.0030965 Co2+ + 0.084104 CTP + 0.0030965 Cu2+ + 0.076146 L-cysteine + 0.0087061 dATP + 0.023328 dCTP + 0.023328 dGTP + DNA replication + 0.0087061 dTTP + 0.0030965 Flavin adenine dinucleotide oxidized + 0.0030965 Fe2+ + 0.0030965 Fe3+ + 0.21909 L-glutamine + 0.21909 L-glutamate + 0.50987 Glycine + 0.001806 glycerol teichoic acid (n=45), linked, unsubstituted + 0.001806 glycerol teichoic acid (n=45), linked, D-ala substituted + 0.001806 glycerol teichoic acid (n=45), linked, glucose substituted + 0.0030965 Reduced glutathione + 0.13541 GTP + 35.5403 Water + 0.079264 L-histidine + 0.2418 L-isoleucine + 0.0030965 potassium + 0.37539 L-leucine + 0.28544 L-lysine + 0.1278 L-methionine + 0.0030965 magnesium + 0.0030965 Mn2+ + 0.0030965 Menaquinone 8 + 0.0030965 Nicotinamide adenine dinucleotide + 0.0030965 Nicotinamide adenine dinucleotide phosphate + 0.010648 phosphatidylethanolamine (dioctadecanoyl, n-C18:0) + 0.010648 Phosphatidylethanolamine (14-methyl-hexadecanoyl, anteiso-C17) + 0.010648 Phosphatidylethanolamine (15-methyl-hexadecanoyl, iso-C17) + 0.010648 Phosphatidylglycerol (dioctadecanoyl, n-C18:0) + 0.010648 Phosphatidylglycerol (14-methyl-hexadecanoyl, anteiso-C17) + 0.010648 Phosphatidylglycerol (15-methyl-hexadecanoyl, iso-C17) + 0.15452 L-phenylalanine + 0.0030965 Protoheme + 0.18435 L-proline + Protein biosynthesis + 0.0030965 Putrescine + 0.0030965 Pyridoxal 5-phosphate + 0.0030965 Ubiquinone-8 + 0.0030965 Riboflavin + RNA transcription + 0.17946 L-serine + 0.0030965 Siroheme + 0.0030965 sulfate + 0.0030965 Spermidine + 0.001885 minor teichoic acid (acetylgalactosamine glucose phosphate, n=30) + 0.0030965 5,6,7,8-Tetrahydrofolate + 0.0030965 Thiamine diphosphate + 0.21107 L-threonine + 0.047202 L-tryptophan + 0.12068 L-tyrosine + 0.025011 Undecaprenyl diphosphate + 0.001806 UDP-D-glucuronate + 0.090832 UTP + 0.35223 L-valine + 0.0030965 Zinc => 0.025011 Peptidoglycan polymer (n-1 subunits) + 40 ADP + 0.0030965 apoprotein + Produced biomass + 0.0030965 Cobinamide + 0.0030965 5,6-Dimethylbenzimidazole + 40 proton + 39.9969 hydrogenphosphate + 0.48459 Diphosphate